# Amino acid metabolism > biosynthesis > aspartate family > aspartate-derived amino acids > threonine

Organism: Asparagus officinalis
Source: MapMan bin assignment (PLAZA 5.0)

Amino acid metabolism > biosynthesis > aspartate family > aspartate-derived amino acids > threonine > threonine synthase (2):
evm.TU.AsparagusV1_01.3202.V1.1, evm.TU.AsparagusV1_02.1180.V1.1

Identifier: 4.1.2.2.7
Parent bin: Amino acid metabolism > biosynthesis > aspartate family > aspartate-derived amino acids
Child terms with annotated genes: Amino acid metabolism > biosynthesis > aspartate family > aspartate-derived amino acids > threonine > threonine synthase (2)
